Organism: Malus domestica
Source: MapMan bin assignment (PLAZA 5.0)

Hexose transporter (6):
MD17G1190600, MD02G1042800, MD09G1209000, MD09G1254500, MD17G1246900, MD15G1181400

Hexose transporter (3):
MD01G1235500, MD07G1308300, MD11G1095200

Inositol transporter (5):
MD05G1359900, MD05G1359700, MD10G1335500, MD05G1108700, MD04G1039400

Monosaccharide transporter (9):
MD06G1005100 MD10G1142100 MD05G1139800 MD02G1109500 MD15G1228400 MD02G1109100 MD02G1109600 MD00G1158800 MD15G1228300

Monosaccharide transporter (12):
MD12G1226400, MD12G1225600, MD11G1293300, MD11G1293200, MD11G1293400, MD12G1225900, MD11G1293100, MD12G1225300, MD08G1030900, MD15G1026400, MD03G1272500, MD13G1175900

Monosaccharide transporter (33):
MD00G1119600 MD01G1178300 MD01G1179400 MD01G1180000 MD02G1012400 MD02G1059400 MD02G1190700 MD04G1241300 MD05G1076900 MD05G1326100 MD07G1250500 MD08G1182300 MD10G1304000 MD13G1189100 MD13G1189500 MD13G1189600 MD13G1189800 MD13G1190100 MD13G1190200 MD13G1190300 MD13G1238600 MD13G1238700 MD15G1158200 MD15G1193400 MD15G1368000
MD15G1433200 MD16G1189900 MD16G1190000 MD16G1190100 MD16G1190300 MD16G1190400 MD16G1190900 MD16G1243500

Polyol/monosaccharide transporter (24):
MD02G1046300, MD02G1151000, MD05G1068600, MD05G1068700, MD05G1069100, MD05G1069700, MD05G1318100, MD10G1078900, MD10G1079100, MD10G1079200, MD10G1079500, MD10G1079600, MD10G1079700, MD10G1079800, MD10G1079900, MD10G1080000, MD10G1080100, MD10G1106100, MD10G1297500, MD12G1026200, MD15G1184500, MD15G1265500, MD17G1244000, MD17G1247200

MapMan bin: Solute transport > carrier-mediated transport > MFS superfamily > SP family
Identifier: 24.2.2.1
Parent bin: Solute transport > carrier-mediated transport > MFS superfamily
Child terms with annotated genes: Solute transport > carrier-mediated transport > MFS superfamily > SP family > hexose transporter (SGB/GlcT) (6); Solute transport > carrier-mediated transport > MFS superfamily > SP family > hexose transporter (VGT) (3); Solute transport > carrier-mediated transport > MFS superfamily > SP family > inositol transporter (INT) (5); Solute transport > carrier-mediated transport > MFS superfamily > SP family > monosaccharide transporter (AZT) (9); Solute transport > carrier-mediated transport > MFS superfamily > SP family > monosaccharide transporter (ERD6) (12); Solute transport > carrier-mediated transport > MFS superfamily > SP family > monosaccharide transporter (STP) (33); Solute transport > carrier-mediated transport > MFS superfamily > SP family > polyol/monosaccharide transporter (PLT) (24)
